DUMP biosynthesis in Ephemeroptericola cinctiostellae

Class: Pyrimidine metabolism. Proteins placed by automatic annotation (unreviewed entries).

Sub-pathway: dUMP from dCTP (dUTP route)
Step 1 of 2: dCTP deaminase (EC 3.5.4.13). Genes: dcd (DTO96_101867, A0A345DCN8)
  dCTP + H2O + H(+) = dUTP + NH4(+) [RHEA:22680]
Step 2 of 2: dUTP diphosphatase (EC 3.6.1.23). Genes: dut (DTO96_101541, A0A345DBR3)
  dUTP + H2O = dUMP + diphosphate + H(+) [RHEA:10248]
